Pentose phosphate pathway in Achromobacter arsenitoxydans SY8

Class: Carbohydrate degradation. Proteins placed by automatic annotation (unreviewed entries).

Sub-pathway: D-ribose 5-phosphate from D-ribulose 5-phosphate (non-oxidative stage)
Step 1 of 1: ribose-5-phosphate isomerase (EC 5.3.1.6). Genes: rpiA (KYC_17097, H0F9G7)
  aldehydo-D-ribose 5-phosphate = D-ribulose 5-phosphate [RHEA:14657]

Sub-pathway: D-glyceraldehyde 3-phosphate and beta-D-fructose 6-phosphate from D-ribose 5-phosphate and D-xylulose 5-phosphate (non-oxidative stage)
Step 2 of 3: transaldolase (EC 2.2.1.2). Genes: tal (KYC_01415, H0F0I0)
  D-sedoheptulose 7-phosphate + D-glyceraldehyde 3-phosphate = D-erythrose 4-phosphate + beta-D-fructose 6-phosphate [RHEA:17053]
